Organism: Spirodela polyrhiza
Source: MapMan bin assignment (PLAZA 5.0)

Cysteine desulfurase component NFS2 (1):
Spipo29G0012100

Component (1):
Spipo12G0020400

Cysteine desulfurase activator component (1):
Spipo13G0039000

MapMan bin: Coenzyme metabolism > iron-sulfur cluster assembly machinery > plastidial SUF system > assembly phase > SUF-SE sulfur transfer complex
Identifier: 7.11.1.1.2
Parent bin: Coenzyme metabolism > iron-sulfur cluster assembly machinery > plastidial SUF system > assembly phase
Child terms with annotated genes: Coenzyme metabolism > iron-sulfur cluster assembly machinery > plastidial SUF system > assembly phase > SUF-SE sulfur transfer complex > cysteine desulfurase component NFS2 (1); Coenzyme metabolism > iron-sulfur cluster assembly machinery > plastidial SUF system > assembly phase > SUF-SE sulfur transfer complex > component SUF-E1 (1); Coenzyme metabolism > iron-sulfur cluster assembly machinery > plastidial SUF system > assembly phase > SUF-SE sulfur transfer complex > cysteine desulfurase activator component SUF-E2/3 (1)
